Integrated stress response (ISR) signaling pathway - Vibrio atlanticus
KEGG pathway vsp04156
Organism: Vibrio atlanticus (Prokaryotes > Bacteria > other Gammaproteobacteria > Vibrio)
Derived from the reference map by orthology, which does not show that the pathway is active here.
Class: Cellular Processes > Cell growth and death

Genes:
- VS_2269: Chaperone protein htpG [K04079]
- VS_t0258: tRNA-Met [K14230]
- VS_t0260: tRNA-Met [K14230]
- VS_t0263: tRNA-Met [K14230]
- VS_t0396: tRNA-Met [K14230]
- VS_t0728: tRNA-Met [K14230]
- VS_t0730: tRNA-Met [K14230]
- VS_t0740: tRNA-Met [K14230]
- VS_t0744: tRNA-Met [K14230]
- VS_t2485: tRNA-Met [K14230]
- VS_0651: Chaperone protein dnaK [K04043]
- VS_0239: 60 kDa chaperonin (Protein Cpn60) (groEL protein) [K04077; EC 5.6.1.7]
